Purine and Pyrimidine Biosynthesis in Pasteurella skyensis DSM 24204
Subsystem of EMBL GEMs Pasteurella skyensis DSM 24204, a genome-scale metabolic model of Pasteurella skyensis DSM 24204. It holds 16 reactions and 12 genes.
The model file names no subsystems; reactions are grouped by the subsystem or pathway that their identifiers have in BiGG, VMH, KEGG or MetaCyc, so a group may be only a fragment of its pathway.

1. Aminoimidazole riboside kinase (AIRSK)
   ATP + Aminoimidazole-riboside -> ADP + 5-amino-1-(5-phospho-D-ribosyl)imidazole + H+  (cytosol)

2. CTP synthase (glutamine) (CTPS2), EC 6.3.4.2
   ATP + L-Glutamine + H2O + UTP -> ADP + CTP + L-Glutamate + 2 H+ + Phosphate  (cytosol)
   Genes: pyrG [WP_090921799_1]

3. Glutamine phosphoribosyldiphosphate amidotransferase (GLUPRT), EC 2.4.2.14
   L-Glutamine + H2O + 5-Phospho-alpha-D-ribose 1-diphosphate -> L-Glutamate + Diphosphate + 5-Phospho-beta-D-ribosylamine  (cytosol)
   Genes: purD [WP_090923044_1]

4. Phosphoribosylglycinamide synthase (PRAGSr), EC 6.3.4.13
   ATP + Glycine + 5-Phospho-beta-D-ribosylamine <-> ADP + N1-(5-Phospho-D-ribosyl)glycinamide + H+ + Phosphate  (cytosol)

5. Phosphoribosylglycinamide formyltransferase (GARFT), EC 2.1.2.2
   10-Formyltetrahydrofolate + N1-(5-Phospho-D-ribosyl)glycinamide <-> N2-Formyl-N1-(5-phospho-D-ribosyl)glycinamide + H+ + 5,6,7,8-Tetrahydrofolate  (cytosol)
   Genes: WP_090923080.1

6. Phosphoribosylformylglycinamidine synthase (PRFGS), EC 6.3.5.3
   ATP + N2-Formyl-N1-(5-phospho-D-ribosyl)glycinamide + L-Glutamine + H2O -> ADP + 2-(Formamido)-N1-(5-phospho-D-ribosyl)acetamidine + L-Glutamate + H+ + Phosphate  (cytosol)

7. Phosphoribosylaminoimidazole synthase (PRAIS), EC 6.3.3.1
   ATP + 2-(Formamido)-N1-(5-phospho-D-ribosyl)acetamidine -> ADP + 5-amino-1-(5-phospho-D-ribosyl)imidazole + 2 H+ + Phosphate  (cytosol)
   Genes: purM [WP_090923048_1]

8. Phosphoribosylaminoimidazolecarboxamide formyltransferase (AICART), EC 2.1.2.3
   10-Formyltetrahydrofolate + 5-Amino-1-(5-Phospho-D-ribosyl)imidazole-4-carboxamide <-> 5-Formamido-1-(5-phospho-D-ribosyl)imidazole-4-carboxamide + 5,6,7,8-Tetrahydrofolate  (cytosol)
   Genes: purH [WP_090923046_1]

9. IMP cyclohydrolase (IMPC), EC 3.5.4.10
   H2O + IMP <-> 5-Formamido-1-(5-phospho-D-ribosyl)imidazole-4-carboxamide  (cytosol)
   Genes: purH [WP_090923046_1]

10. Phosphoribosylaminoimidazolesuccinocarboxamide synthase (PRASCSi), EC 6.3.2.6
   5-amino-1-(5-phospho-D-ribosyl)imidazole-4-carboxylate + L-Aspartate + ATP -> (S)-2-[5-Amino-1-(5-phospho-D-ribosyl)imidazole-4-carboxamido]succinate + ADP + H+ + Phosphate  (cytosol)
   Genes: purC [WP_090923052_1]

11. Adenylosuccinate lyase (ADSL2r), EC 4.3.2.2
   (S)-2-[5-Amino-1-(5-phospho-D-ribosyl)imidazole-4-carboxamido]succinate <-> 5-Amino-1-(5-Phospho-D-ribosyl)imidazole-4-carboxamide + Fumarate  (cytosol)
   Genes: purB [WP_090921843_1]

12. Adenylsuccinate lyase (ADSL1r), EC 4.3.2.2
   N6-(1,2-Dicarboxyethyl)-AMP <-> AMP + Fumarate  (cytosol)
   Genes: purB [WP_090921843_1]

13. Adenylosuccinate synthase (ADSS), EC 6.3.4.4
   L-Aspartate + GTP + IMP -> N6-(1,2-Dicarboxyethyl)-AMP + GDP + 2 H+ + Phosphate  (cytosol)
   Genes: A6B44_RS00890 [WP_090922185_1]

14. GMP reductase (GMPR), EC 1.7.1.7
   GMP + 2 H+ + NADPH -> IMP + NADP+ + Ammonium  (cytosol)
   Genes: A6B44_RS06600 [WP_090919264_1]

15. IMP dehydrogenase (IMPD), EC 1.1.1.205
   H2O + IMP + NAD+ -> H+ + NADH + Xanthosine 5'-phosphate  (cytosol)
   Genes: guaB [WP_090919503_1] or A6B44_RS09690 [WP_090920791_1]

16. GMP synthase (GMPS2), EC 6.3.5.2
   ATP + L-Glutamine + H2O + Xanthosine 5'-phosphate -> AMP + L-Glutamate + GMP + 2 H+ + Diphosphate  (cytosol)
   Genes: guaA [WP_090919512_1]

Genes: purB, A6B44_RS00890, purH, pyrG, WP_090923080.1, purD, A6B44_RS06600, guaA, guaB, A6B44_RS09690, purM, purC